# Base excision repair - Tistrella mobilis
KEGG pathway tmo03410
Organism: Tistrella mobilis (Prokaryotes > Bacteria > Alphaproteobacteria > Tistrella)
Genes are placed on KEGG's reference pathway by orthology. The organism may not use every step.
Class: Genetic Information Processing > Replication and repair

Genes
* TMO_3448: endonuclease III [K10773; EC 3.2.2.-, 4.2.99.18]
* yfhQ (TMO_2749): A/G-specific adenine glycosylase [K03575; EC 3.2.2.31]
* mutM (TMO_3561): formamidopyrimidine-DNA glycosylase [K10563; EC 3.2.2.23, 4.2.99.18]
* TMO_3212: HhH-GPD family protein [K01247; EC 3.2.2.21]
* TMO_0991: DNA-3-methyladenine glycosylase I [K01246; EC 3.2.2.20]
* TMO_1587: putative uracil-DNA glycosylase [K21929; EC 3.2.2.27]
* TMO_2673: DNA polymerase bacteriophage-type [K21929; EC 3.2.2.27]
* TMO_a0602: phage SPO1 DNA polymerase-related protein [K21929; EC 3.2.2.27]
* xthA (TMO_1505): exodeoxyribonuclease III Xth [K01142; EC 3.1.11.2]
* xthA (TMO_3346): exonuclease III [K01142; EC 3.1.11.2]
* polA (TMO_3211): DNA polymerase I [K02335; EC 2.7.7.7]
* recJ (TMO_1941): single-stranded-DNA-specific exonuclease [K07462; EC 3.1.-.-]
* ligA (TMO_c0230): NAD-dependent DNA ligase [K01972; EC 6.5.1.2]
